UMP biosynthesis via de novo pathway in Corynebacterium oculi

Class: Pyrimidine metabolism. Proteins placed by automatic annotation (unreviewed entries).

Sub-pathway: (S)-dihydroorotate from bicarbonate
Step 1 of 3: carbamoyl-phosphate synthase (glutamine-hydrolyzing) (EC 6.3.5.5); glutaminase (EC 3.5.1.2). Genes: carA (Cocul_00650, A0A0Q0UC57)
  hydrogencarbonate + L-glutamine + 2 ATP + H2O = carbamoyl phosphate + L-glutamate + 2 ADP + phosphate + 2 H(+) [RHEA:18633]
  L-glutamine + H2O = L-glutamate + NH4(+) [RHEA:15889]
Step 1 of 3: carbamoyl-phosphate synthase (glutamine-hydrolyzing) (EC 6.3.5.5); carbamoyl-phosphate synthase (ammonia) (EC 6.3.4.16). Genes: carB (Cocul_00651, A0A0Q1AFU5)
  hydrogencarbonate + L-glutamine + 2 ATP + H2O = carbamoyl phosphate + L-glutamate + 2 ADP + phosphate + 2 H(+) [RHEA:18633]
  hydrogencarbonate + NH4(+) + 2 ATP = carbamoyl phosphate + 2 ADP + phosphate + 2 H(+) [RHEA:18029]
Step 2 of 3: aspartate carbamoyltransferase (EC 2.1.3.2). Genes: pyrB (Cocul_01706, A0A0Q0Z300)
  carbamoyl phosphate + L-aspartate = N-carbamoyl-L-aspartate + phosphate + H(+) [RHEA:20013]
Step 3 of 3: dihydroorotase (EC 3.5.2.3). Genes: pyrC (Cocul_01707, A0A0Q1DU54)
  (S)-dihydroorotate + H2O = N-carbamoyl-L-aspartate + H(+) [RHEA:24296]

Sub-pathway: orotate from (S)-dihydroorotate (quinone route)
Step 1 of 1: dihydroorotate dehydrogenase (quinone) (EC 1.3.5.2). Genes: pyrD (Cocul_00727, A0A0Q0U1E5)
  (S)-dihydroorotate + a quinone = orotate + a quinol [RHEA:30187]

Sub-pathway: UMP from orotate
Step 1 of 2: orotate phosphoribosyltransferase (EC 2.4.2.10). Genes: pyrE_2 (Cocul_02238, A0A0Q0U7A7)
  orotidine 5'-phosphate + diphosphate = orotate + 5-phospho-alpha-D-ribose 1-diphosphate [RHEA:10380]
Step 2 of 2: orotidine-5'-phosphate decarboxylase (EC 4.1.1.23). Genes: pyrF (Cocul_00652, A0A0N8W024)
  orotidine 5'-phosphate + H(+) = UMP + CO2 [RHEA:11596]
